Organism: Linum usitatissimum
Source: PlantRegMap

Targets with a motif in a conserved element (186):
Lus10023814.g, Lus10038942.g, Lus10009750.g, Lus10038101.g, Lus10022296.g, Lus10004676.g, Lus10012025.g, Lus10002717.g, Lus10025482.g, Lus10028468.g, Lus10029881.g, Lus10021758.g, Lus10016127.g, Lus10005098.g, Lus10033956.g, Lus10011572.g, Lus10027391.g, Lus10008148.g, Lus10014215.g, Lus10015114.g, Lus10005425.g, Lus10029420.g, Lus10041574.g, Lus10035237.g, Lus10031294.g,
Lus10016040.g, Lus10013329.g, Lus10030741.g, Lus10013266.g, Lus10026814.g, Lus10031563.g, Lus10038827.g, Lus10039412.g, Lus10015189.g, Lus10027555.g, Lus10000298.g, Lus10036449.g, Lus10041674.g, Lus10034543.g, Lus10017974.g, Lus10036897.g, Lus10036367.g, Lus10032830.g, Lus10030606.g, Lus10008848.g, Lus10039364.g, Lus10028985.g, Lus10003341.g, Lus10040888.g, Lus10036051.g,
Lus10033581.g, Lus10029946.g, Lus10027630.g, Lus10028963.g, Lus10024682.g, Lus10033366.g, Lus10043295.g, Lus10002605.g, Lus10041809.g, Lus10003963.g, Lus10023637.g, Lus10003518.g, Lus10029432.g, Lus10023693.g, Lus10008933.g, Lus10014207.g, Lus10009951.g, Lus10018139.g, Lus10029773.g, Lus10028885.g, Lus10028630.g, Lus10029730.g, Lus10035386.g, Lus10043294.g, Lus10000655.g,
Lus10010227.g, Lus10002173.g, Lus10039898.g, Lus10043482.g, Lus10011938.g, Lus10015231.g, Lus10042467.g, Lus10018960.g, Lus10009220.g, Lus10035137.g, Lus10041831.g, Lus10028681.g, Lus10008847.g, Lus10042248.g, Lus10011882.g, Lus10016279.g, Lus10025244.g, Lus10000943.g, Lus10042761.g, Lus10005017.g, Lus10018507.g, Lus10036692.g, Lus10006090.g, Lus10034373.g, Lus10034354.g,
Lus10034405.g, Lus10042722.g, Lus10005191.g, Lus10031143.g, Lus10022342.g, Lus10038382.g, Lus10022345.g, Lus10019121.g, Lus10012477.g, Lus10023751.g, Lus10041373.g, Lus10033580.g, Lus10017217.g, Lus10005216.g, Lus10033571.g, Lus10020661.g, Lus10038435.g, Lus10018905.g, Lus10027392.g, Lus10016872.g, Lus10004117.g, Lus10031511.g, Lus10027467.g, Lus10034726.g, Lus10019369.g,
Lus10026199.g, Lus10027454.g, Lus10003964.g, Lus10027173.g, Lus10039630.g, Lus10030146.g, Lus10023631.g, Lus10029406.g, Lus10031375.g, Lus10029421.g, Lus10010429.g, Lus10016526.g, Lus10036555.g, Lus10041374.g, Lus10024160.g, Lus10021887.g, Lus10003954.g, Lus10000891.g, Lus10025358.g, Lus10020578.g, Lus10036801.g, Lus10005135.g, Lus10034440.g, Lus10041966.g, Lus10023206.g,
Lus10036461.g, Lus10041923.g, Lus10013773.g, Lus10001818.g, Lus10023789.g, Lus10010709.g, Lus10025481.g, Lus10021551.g, Lus10001306.g, Lus10020294.g, Lus10018885.g, Lus10028444.g, Lus10006406.g, Lus10040955.g, Lus10013918.g, Lus10029143.g, Lus10032481.g, Lus10019376.g, Lus10015187.g, Lus10005289.g, Lus10006246.g, Lus10008839.g, Lus10019653.g, Lus10029194.g, Lus10000504.g,
Lus10012231.g, Lus10028225.g, Lus10031108.g, Lus10012113.g, Lus10019513.g, Lus10007180.g, Lus10002800.g, Lus10031641.g, Lus10013804.g, Lus10037144.g, Lus10023902.g

Regulon: Lus10031189.g targets
